MapMan bin: Coenzyme metabolism > tetrapyrrol biosynthesis > 5-aminolevulinic acid formation > glutamyl-tRNA reductase regulation > regulatory factor (FLU)
Species: Zea mays
Database: MapMan bin assignment (PLAZA 5.0)
Identifier: 7.12.1.3.1
Parent bin: Coenzyme metabolism > tetrapyrrol biosynthesis > 5-aminolevulinic acid formation > glutamyl-tRNA reductase regulation

Genes assigned to this bin (2):
- LOC100193191 (uncharacterized LOC100193191)
- LOC100280701 (FLU)
